MapMan bin: RNA biosynthesis > RNA polymerase II-dependent transcription > transcription initiation > TFIIh basal transcription factor complex > core module > component SSL2/XPB
Species: Durio zibethinus
Database: MapMan bin assignment (PLAZA 5.0)
Identifier: 15.3.3.5.1.3
Parent bin: RNA biosynthesis > RNA polymerase II-dependent transcription > transcription initiation > TFIIh basal transcription factor complex > core module

Genes assigned to this bin (2):
- Duzib084G0223
- Duzib205G0291
